MapMan bin: Solute transport > channels > mechanosensitive ion channel (Piezo)
Species: Digitaria exilis
Database: MapMan bin assignment (PLAZA 5.0)
Identifier: 24.3.17
Parent bin: Solute transport > channels

Genes assigned to this bin (2):
- Dexi5A01G0016260
- Dexi5B01G0016490
